oxidized GTP and dGTP detoxification

Organism: Zea mays HP301
Source: MaizeGDB_E2P2_HP301 E2P2 pathway table (computationally predicted pathway/genome database)

Reactions in order:
1. GTP + 2 hydroxyl radical => 8-oxo-GTP + H2O (RXN-11409; spontaneous)
2. 8-oxo-GTP + H2O => H+ + 8-oxo-GMP + diphosphate (EC 3.6.1.55; RXN-11397)
   no enzyme is linked to this step in the database
3. dGTP + 2 hydroxyl radical => 8-oxo-dGTP + H2O (RXN-11410; spontaneous)
4. 8-oxo-dGTP + H2O => H+ + 8-oxo-dGMP + diphosphate (EC 3.6.1.55; RXN-11396)
   enzyme: 8-oxo-dGTP diphosphatase, encoded by Zm00027ab227280, Zm00027ab440790

Genes (2): Zm00027ab227280, Zm00027ab440790

Identifier: PWY-6502
Synonyms: oxidized GTP and dGTP detoxification I; oxidized guanosine triphosphate and deoxyguanosine triphosphate detoxification I; 8-oxo-7,8-dihydro-guanosine-triphosphate and 8-oxo-7,8-dihydro-deoxyguanosine-triphosphate I
Pathway class: Metabolic Clusters; 8-oxo-GTP and 8-oxo-dGTP Detoxification
Evidence in the reference record: experimental

Summary (from the reference record of this pathway):
General background Maintenance of genomic and transcriptomic integrity is a vital goal of all organisms. Cells are often subjected to reactive oxygen species (ROS), such as hydroxyl radical, that can arise from due to oxidative stress, ionizing radiation, and certain aspects of normal cellular metabolism. These ROS can modify nucletide bases and cause problems during DNA replication and RNA transcription. This damage can occur on free nucleotides or in the context of DNA or RNA macromolecules. Organisms have evolved several strategies for trying to combat the damage that can be caused by oxidative stress, including this pathway that is involved in eliminating a source of potentially mutagenic nucleotides before they can be used for DNA replication or mRNA transcription. Oxidation of the free GTP and dGTP can occur spontaneously in cells when a hydroxyl radical attacks the C8 position of the purine base guanine [PMID 16863995]. If the 8-oxo-7,8-dihydro-2'-dGTP is incorporated into DNA, it can mispair with a C or an A and lead to G:C ->T:A or A:T -> C:G transversions respectively, although the A:T to C:G transversion seems to be more common in vivo ([PMID 1309939]). Similarly, an 8-oxo-7,8-dihydro-2'-GTP can be incorrectly incorporated opposite an adenosine residue during RNA transcription [PMID 17804481]. To prevent these errors, a Nudix hydrolase acts to remove a pyrophophate group from the oxidized nucelotides, thus, rendering them incompetent for incorporation into DNA or RNA. It is important to note that there is evidence from humans that 8-oxo-7,8-dihydro-2'-dGMP cannot be re-phosphorylated by the guanylate kinase enzyme [PMID 7819228]. Oxidized (d)GTP appears to be a potentially major source of genetic lesions. Both mutant E.coli and eukaryotes show marked increases in DNA and RNA errors when this pathway is blocked. And the errors caused by the failure of this pathway may be linked to cancer and other DNA-damage related diseases [PMID 1309939, 17804481]. About this pathway The ROS-induced steps shown in this pathway occur spontaneously. The subsequent de-toxification of the damaged free nucleotides is carried out by the members of the Nudix family of hydrolases. MutT from E.coli was the first characterized protein shown to have this protective pyrophosphatase activity [PMID 9311918]. Homologs of this protein have been functionally characterized in species as distantly related as humans [PMID 1332067], the yeast S. cerevisiae [PMID 15475388], and Arabidopsis plants [PMID 15878881, 17804481] suggesting that this is a widely conserved pathway for preventing genomic and transcriptomic errors in the presence of ROS. In humans, 8-oxo-dGMP is further degraded to 8-oxo-deoxyguanosine which can exit through the cell membrane, and end up in the urine where it is used as a diagnostic measurement of oxidative stress [PMID 7819228]. It is unclear what downstream steps are used to remove or recycle 8-oxo-GMP or 8-oxo-dGMP in other organisms.
